One subsystem of EMBL GEMs Oceanicaulis alexandrii DSM 11625, a genome-scale metabolic model of Oceanicaulis alexandrii DSM 11625: 8 reactions and 7 genes.
The model file names no subsystems; reactions are grouped by the subsystem or pathway that their identifiers have in BiGG, VMH, KEGG or MetaCyc, so a group may be only a fragment of its pathway.

reaction | equation | compartment | EC | gene rule | PMID
D-serine dehydrogenase | Nicotinamide adenine dinucleotide phosphate + D-Serine <-> 2-Aminomalonate semialdehyde + H+ + Nicotinamide adenine dinucleotide phosphate - reduced | cytosol | - | WP_028284694.1 | -
L-serine dehydrogenase | Nicotinamide adenine dinucleotide phosphate + L-Serine <-> 2-Aminomalonate semialdehyde + H+ + Nicotinamide adenine dinucleotide phosphate - reduced | cytosol | 1.1.1.276 | WP_028284694.1 | -
Glycine hydroxymethyltransferase, reversible | L-Serine + 5,6,7,8-Tetrahydrofolate <-> Glycine + H2O + 5,10-Methylenetetrahydrofolate | cytosol | 2.1.2.1 | WP_022702205.1 | -
Glycine C-acetyltransferase | Acetyl-CoA + Glycine <-> L-2-Amino-3-oxobutanoate + Coenzyme A | cytosol | 2.3.1.37 | WP_022702153.1 | -
Phosphoglycerate dehydrogenase | 3-Phospho-D-glycerate + Nicotinamide adenine dinucleotide -> 3-Phosphohydroxypyruvate + H+ + Nicotinamide adenine dinucleotide - reduced | cytosol | 1.1.1.95 | WP_022700426.1 | -
Phosphoserine transaminase | 3-Phosphohydroxypyruvate + L-Glutamate -> 2-Oxoglutarate + O-Phospho-L-serine | cytosol | 2.6.1.52 | WP_022700380.1 | -
L-serine deaminase | L-Serine -> Ammonium + Pyruvate | cytosol | 4.3.1.19 | WP_022699480.1 | -
L-threonine dehydrogenase | Nicotinamide adenine dinucleotide + L-Threonine -> L-2-Amino-3-oxobutanoate + H+ + Nicotinamide adenine dinucleotide - reduced | cytosol | 1.1.1.103 | WP_022702158.1 | -

Subsystem: Glycine and Serine Metabolism